EMBL GEMs Mycobacterium iranicum DSM 45541: Pentose and glucuronate interconversions
Organism: Mycobacterium iranicum DSM 45541
3 reactions and 2 genes.
The model file names no subsystems; reactions are grouped by the subsystem or pathway that their identifiers have in BiGG, VMH, KEGG or MetaCyc, so a group may be only a fragment of its pathway.

1. Ribitol transport in via proton symporter (Rbtt2)
   H+ [extracellular space] + Ribitol [extracellular space] → H+ [cytosol] + Ribitol [cytosol]

2. Ribitol dehydrogenase (RBTDG), EC 1.1.1.56
   NAD+ + Ribitol ⇌ H+ + NADH + D-Ribulose  (cytosol)
   Genes: WP_085178000.1

3. RBK Dr (RBK_Dr), EC 2.7.1.16, 2.7.1.47
   ATP + D-Ribulose → ADP + H+ + D-Ribulose 5-phosphate  (cytosol)
   Genes: WP_085174434.1